A KEGG organism pathway
Organism: Rothia amarae (Prokaryotes > Bacteria > Actinomycetota > Rothia)
The steps and any description are KEGG's general ones. This genome's genes are matched to them by orthology.
Only part of this genome's gene assignments is listed here.

Genes
  IDM48_07990: polyribonucleotide nucleotidyltransferase [K00962; EC 2.7.7.8]
  eno (IDM48_09010): phosphopyruvate hydratase [K01689; EC 4.2.1.11]
  rho (IDM48_04725): transcription termination factor Rho [K03628]
  IDM48_01700: ATP-dependent DNA helicase RecQ [K03654; EC 5.6.2.4]
  dnaK (IDM48_09260): molecular chaperone DnaK [K04043]
  groL (IDM48_02050): chaperonin GroEL [K04077; EC 5.6.1.7]
  groL (IDM48_03375): chaperonin GroEL [K04077; EC 5.6.1.7]
  ppk2 (IDM48_03270): polyphosphate kinase [K22468; EC 2.7.4.34]

The pathway described above: RNA degradation - Rothia amarae
KEGG pathway rama03018
Class: Genetic Information Processing > Folding, sorting and degradation
